One subsystem of KBase model GCF_000019365.1, a genome-scale metabolic model of Methylobacterium sp. 4-46: 10 reactions and 18 genes.
The model file names no subsystems; reactions are grouped by the subsystem or pathway that their identifiers have in BiGG, VMH, KEGG or MetaCyc, so a group may be only a fragment of its pathway.

- H2O + N-Acetyl-D-glucosamine 6-phosphate <-> Acetate + D-Glucosamine phosphate in the cytosol. N-Acetyl-D-glucosamine-6-phosphate amidohydrolase (EC 3.5.1.25), encoded by M446_RS02415.
- H2O + D-Glucosamine phosphate -> NH3 + D-fructose-6-phosphate in the cytosol. D-glucosamine-6-phosphate aminohydrolase (ketol isomerizing) (EC 3.5.99.6), encoded by M446_RS02420.
- D-Glucosamine1-phosphate <-> D-Glucosamine phosphate in the cytosol. D-Glucosamine 1-phosphate 1,6-phosphomutase (EC 5.4.2.10), encoded by M446_RS24990 and M446_RS14680.
- NADP + UDP-MurNAc <-> NADPH + H+ + UDP-N-acetylglucosamine enolpyruvate in the cytosol. UDP-N-acetylmuramate:NADP+ oxidoreductase (EC 1.1.1.158, 1.3.1.98), encoded by M446_RS32455.
- UDP-N-acetylglucosamine + Phosphoenolpyruvate <-> Phosphate + UDP-N-acetylglucosamine enolpyruvate in the cytosol. Phosphoenolpyruvate:UDP-N-acetyl-D-glucosamine 1-carboxyvinyl-transferase (EC 2.5.1.7), encoded by M446_RS12630.
- Acetyl-CoA + D-Glucosamine1-phosphate -> CoA + H+ + N-Acetyl-D-glucosamine1-phosphate in the cytosol. Acetyl-CoA:D-glucosamine-1-phosphate N-acetyltransferase (EC 2.3.1.157), encoded by M446_RS26595.
- UTP + N-Acetyl-D-glucosamine1-phosphate <-> PPi + UDP-N-acetylglucosamine in the cytosol. UTP:N-acetyl-alpha-D-glucosamine-1-phosphate uridylyltransferase (EC 2.7.7.23), encoded by M446_RS26595.
- H2O + UDP-N-acetylglucosamine -> UDP + N-Acetyl-D-mannosamine in the cytosol. UDP-N-acetyl-D-glucosamine 2-epimerase (EC 3.2.1.183, 5.1.3.14), encoded by M446_RS15860.
- UDP-N-acetylglucosamine <-> UDP-N-acetyl-D-galactosamine in the cytosol. UDP-N-acetyl-D-glucosamine 4-epimerase (EC 5.1.3.2, 5.1.3.7), encoded by M446_RS19320 and M446_RS30705 and M446_RS00170 and M446_RS03005 and M446_RS02165 and M446_RS23910 and M446_RS22550 and M446_RS34380 and M446_RS07260 and M446_RS08540.
- UDP-N-acetylglucosamine <-> UDP-N-acetyl-D-mannosamine in the cytosol. UDP-N-acetyl-D-glucosamine 2-epimerase (EC 5.1.3.14), encoded by M446_RS15860.

Subsystem: Amino sugar and nucleotide sugar metabolism